Sulfur metabolism - Mycolicibacterium fallax
KEGG pathway mfx00920
Organism: Mycolicibacterium fallax (Prokaryotes > Bacteria > Actinomycetota > Mycolicibacterium)
Derived from the reference map by orthology, which does not show that the pathway is active here.
Class: Metabolism > Energy metabolism

[Assimilatory sulfate reduction, sulfate => H2S (module M00176, complete in this genome)]
1. Sulfate <=> Adenylyl sulfate. ATP + Sulfate <=> Diphosphate + Adenylyl sulfate (R00529, EC 2.7.7.4). Catalysed by bifunctional enzyme CysN/CysC: cysNC (MFAL_39530); sulfate adenylyltransferase subunit 2: cysD (MFAL_39520).
2. Adenylyl sulfate => 3'-Phosphoadenylyl sulfate. ATP + Adenylyl sulfate <=> ADP + 3'-Phosphoadenylyl sulfate (R00509, EC 2.7.1.25). Catalysed by bifunctional enzyme CysN/CysC: cysNC.
3. 3'-Phosphoadenylyl sulfate => Sulfite. Thioredoxin + 3'-Phosphoadenylyl sulfate <=> Thioredoxin disulfide + Sulfite + Adenosine 3',5'-bisphosphate (R02021, EC 1.8.4.8). Catalysed by phosphoadenosine phosphosulfate reductase: cysH (MFAL_14540).
4. Sulfite <=> Hydrogen sulfide. Hydrogen sulfide + 3 NADP+ + 3 H2O <=> Sulfite + 3 NADPH + 3 H+ (R00858, EC 1.8.1.2). Catalysed by sulfite reductase (NADPH) flavoprotein alpha-component: MFAL_39620. Alternatively: Hydrogen sulfide + 6 Oxidized ferredoxin + 3 H2O <=> Sulfite + 6 Reduced ferredoxin + 6 H+ (R00859, EC 1.8.7.1). Catalysed by sulfite reductase (ferredoxin): MFAL_14530.

[Cysteine biosynthesis, serine => cysteine (module M00021, complete in this genome)]
1. L-Serine => O-Acetyl-L-serine. L-Serine + Acetyl-CoA <=> O-Acetyl-L-serine + CoA (R00586, EC 2.3.1.30). Catalysed by serine O-acetyltransferase: MFAL_14630.
2. O-Acetyl-L-serine + Hydrogen sulfide => L-Cysteine. O-Acetyl-L-serine + Hydrogen sulfide <=> L-Cysteine + Acetate (R00897, EC 2.5.1.47). Catalysed by cysteine synthase: MFAL_14620.

[Further reactions]
3'-Phosphoadenylyl sulfate => Adenylyl sulfate. 3'-Phosphoadenylyl sulfate + H2O <=> Adenylyl sulfate + Orthophosphate (R00508, EC 3.1.3.7). Catalysed by 3'(2'), 5'-bisphosphate nucleotidase: MFAL_12000, MFAL_39540; bifunctional oligoribonuclease and PAP phosphatase NrnA: MFAL_03420.
O-Succinyl-L-homoserine + Hydrogen sulfide => Succinate + L-Homocysteine. O-Succinyl-L-homoserine + Hydrogen sulfide <=> L-Homocysteine + Succinate (R01288, EC 2.5.1.48, 2.5.1.-). Catalysed by cystathionine gamma-synthase: MFAL_37660; O-succinylhomoserine sulfhydrylase: metZ (MFAL_23290).
Hydrogen sulfide => Polysulfide. n Hydrogen sulfide + n Quinone <=> Polysulfide + n Hydroquinone (R10152, EC 1.8.5.4). Catalysed by sulfide:quinone oxidoreductase: MFAL_11060.
Thiosulfate => Sulfite. Thiosulfate + Cyanide ion <=> Sulfite + Thiocyanate (R01931, EC 2.8.1.1). Catalysed by thiosulfate/3-mercaptopyruvate sulfurtransferase: sseA (MFAL_19340), MFAL_27720.
L-Homoserine => O-Succinyl-L-homoserine. Succinyl-CoA + L-Homoserine <=> CoA + O-Succinyl-L-homoserine (R01777, EC 2.3.1.46). Catalysed by homoserine O-acetyltransferase/O-succinyltransferase: metX (MFAL_19770).
Alkanesulfonate => Sulfite. Alkanesulfonate + Reduced FMN + Oxygen <=> Aldehyde + FMN + Sulfite + H2O (R07210, EC 1.14.14.5). Catalysed by FMN reductase: MFAL_01470.
Methanesulfonic acid => Sulfite. Methanesulfonic acid + Reduced FMN + Oxygen <=> FMN + Sulfite + H2O + Formaldehyde (R10206, EC 1.14.14.34, 1.14.14.5). Catalysed by FMN reductase: MFAL_01470.

[Other genes on the map]
MFAL_14590: sulfate ABC transporter substrate-binding protein [K23163]
cysT (MFAL_14580): sulfate ABC transporter permease subunit CysT [K02046]
cysW (MFAL_14570): sulfate ABC transporter permease subunit CysW [K02047]
cysA (MFAL_14560): sulfate/thiosulfate import ATP-binding protein CysA [K02045; EC 7.3.2.3]

[Modules complete in this genome]
Cysteine biosynthesis, serine => cysteine (M00021)
Assimilatory sulfate reduction, sulfate => H2S (M00176)
